3-deoxy-D-manno-octulosonate biosynthesis in Campylobacter estrildidarum

Class: Carbohydrate biosynthesis. Proteins placed by automatic annotation (unreviewed entries).

Sub-pathway: 3-deoxy-D-manno-octulosonate from D-ribulose 5-phosphate
Step 2 of 3: 3-deoxy-8-phosphooctulonate synthase (EC 2.5.1.55). Genes: kdsA (CQA69_03485, A0A4U7BHM4)
  D-arabinose 5-phosphate + phosphoenolpyruvate + H2O = 3-deoxy-alpha-D-manno-2-octulosonate-8-phosphate + phosphate [RHEA:14053]
